Organism: Phyllobacterium endophyticum. Proteins placed by automatic annotation (unreviewed entries).

Sub-pathway: GMP from XMP (L-Gln route)
Step 1 of 1: GMP synthase (glutamine-hydrolyzing) (EC 6.3.5.2). Genes: guaA (CU100_06140, A0A2P7B1F4)
  XMP + L-glutamine + ATP + H2O = GMP + L-glutamate + AMP + diphosphate + 2 H(+) [RHEA:11680]

Pathway: GMP biosynthesis (purine metabolism) in Phyllobacterium endophyticum.
